One subsystem of EMBL GEMs Arcobacter lekithochrous LFT 1 7, a genome-scale metabolic model of Arcobacter lekithochrous LFT 1 7: 3 reactions and 2 genes.
The model file names no subsystems; reactions are grouped by the subsystem or pathway that their identifiers have in BiGG, VMH, KEGG or MetaCyc, so a group may be only a fragment of its pathway.

1. Dihydroneopterin aldolase
   Dihydroneopterin → Glycolaldehyde + 2 Amino 4 hydroxy 6 hydroxymethyl 7 8 dihydropteridine  (cytosol)

2. Dihydropteroate synthase
   4-Aminobenzoate + 2 Amino 4 hydroxy 6 hydroxymethyl 7 8 dihydropteridine → Dihydropteroate + H2O  (cytosol)
   Genes: WP_071625454.1

3. PABB, EC 2.6.1.85
   Chorismate + Ammonium → 4-amino-4-deoxychorismate + H2O  (cytosol)
   Genes: WP_071627556.1

Genes: WP_071625454.1, WP_071627556.1

Subsystem: Folate biosynthesis